# RNA processing > pre-mRNA splicing > spliceosome-associated non-snRNP MOS4-associated complex (MAC) > associated components > component SYF2

Organism: Daucus carota
Source: MapMan bin assignment (PLAZA 5.0)

Genes assigned to this bin (1):
- DCAR_022946

Identifier: 16.2.5.2.7
Parent bin: RNA processing > pre-mRNA splicing > spliceosome-associated non-snRNP MOS4-associated complex (MAC) > associated components
